Pathway: Ubiquitin mediated proteolysis - Anopheles darlingi (American malaria mosquito)
KEGG pathway adar04120
Organism: Anopheles darlingi (American malaria mosquito) (Eukaryotes > Animals > Insects > Diptera)
Genes are placed on KEGG's reference pathway by orthology. The organism may not use every step.
Only part of this genome's gene assignments is listed here.
Class: Genetic Information Processing > Folding, sorting and degradation

Genes
- 125951507: ubiquitin-conjugating enzyme E2 R [K02207; EC 2.3.2.23]
- RpL40 (125948800): ubiquitin-large subunit ribosomal protein L40e [K02927]
- RpS27A (125950164): ubiquitin-small subunit ribosomal protein S27Ae [K02977]
- 125950918: S-phase kinase-associated protein 1 [K03094]
- Traf6 (125952261): TNF receptor-associated factor 6 [K03175; EC 2.3.2.27]
- Uba1 (125953593): ubiquitin-activating enzyme E1 [K03178; EC 6.2.1.45]
- Cul1 (125951853): cullin 1 [K03347]
- shtd (125950050): anaphase-promoting complex subunit 1 [K03348]
- morula (125955202): anaphase-promoting complex subunit 2 [K03349]
- Cdc27 (125956516): anaphase-promoting complex subunit 3 [K03350]
- ida (125957641): anaphase-promoting complex subunit 5 [K03352]
- Cdc16 (125948539): anaphase-promoting complex subunit 6 [K03353]
- APC7 (125947932): anaphase-promoting complex subunit 7 [K03354]
- Cdc23 (125951541): anaphase-promoting complex subunit 8 [K03355]
- APC10 (125957006): anaphase-promoting complex subunit 10 [K03357]
- lmgA (125960127): anaphase-promoting complex subunit 11 [K03358]
- slmb (125948125): F-box and WD-40 domain protein 1/11 [K03362]
- fzr (125948870): cell division cycle 20-like protein 1, cofactor of APC complex [K03364]
- 125956384: E3 ubiquitin-protein ligase RBX1 [K03868; EC 2.3.2.32]
- Cul3 (125959807): cullin 3 [K03869]
- Cul2 (125951927): cullin 2 [K03870]
- Vhl (125950221): von Hippel-Lindau disease tumor supressor [K03871]
- EloC (125953687): elongin-C [K03872]
- EloB (125949569): elongin-B [K03873]
- Skp2 (125953678): F-box and leucine-rich repeat protein 1 (S-phase kinase-associated protein 2) [K03875]
- sina (125958062): E3 ubiquitin-protein ligase SIAH1 [K04506; EC 2.3.2.27]
- Ubc10 (125954562): ubiquitin-conjugating enzyme E2 L3 [K04552; EC 2.3.2.23]
- 125956766: ubiquitin-conjugating enzyme E2 J2 [K04554; EC 2.3.2.23]
- park (125954616): parkin [K04556; EC 2.3.2.31]
- Ubc4 (125955843): ubiquitin-conjugating enzyme (huntingtin interacting protein 2) [K04649; EC 2.3.2.23]
- Su(var)2-10 (125954111): E3 SUMO-protein ligase PIAS1 [K04706; EC 2.3.2.-]
- Cbl (125954774): E3 ubiquitin-protein ligase CBL [K04707; EC 2.3.2.27]
- vih (125954867): ubiquitin-conjugating enzyme E2 C [K06688; EC 2.3.2.23]
- RhoBTB (125955799): Rho-related BTB domain-containing protein 1/2 [K07868]
- STUB1 (125952568): STIP1 homology and U-box containing protein 1 [K09561; EC 2.3.2.27]
- 125959850: E3 ubiquitin-protein ligase RFWD2 [K10143; EC 2.3.2.27]
- Rchy1 (125960168): RING finger and CHY zinc finger domain-containing protein 1 [K10144; EC 2.3.2.27]
- ago (125957385): F-box and WD-40 domain protein 7 [K10260]
- 125952594: kelch-like protein 19 [K10456]
- abo (125948169): de-etiolated-1 [K10571]
- Ube2g1 (125948938): ubiquitin-conjugating enzyme E2 G1 [K10575; EC 2.3.2.23]
- UbcE2M (125953312): ubiquitin-conjugating enzyme E2 M [K10579; EC 2.3.2.34]
- 125957094: ubiquitin-conjugating enzyme E2 N [K10580; EC 2.3.2.23]
- 125951935: ubiquitin-conjugating enzyme E2 O [K10581; EC 2.3.2.24]
- Bruce (125951264): baculoviral IAP repeat-containing protein 6 (apollon) [K10586; EC 2.3.2.23]
- Ube3a (125953550): ubiquitin-protein ligase E3 A [K10587; EC 2.3.2.26]
- 125955790: ubiquitin-protein ligase E3 B [K10588; EC 2.3.2.26]
- 125954249: ubiquitin-protein ligase E3 C [K10589; EC 2.3.2.26]
- ctrip (125959940): E3 ubiquitin-protein ligase TRIP12 [K10590; EC 2.3.2.26]
- 125952494: E3 ubiquitin-protein ligase Nedd-4-like isoform X1 [K10591; EC 2.3.2.26]
- hyd (125947883): E3 ubiquitin-protein ligase EDD1 [K10593; EC 2.3.2.26]
- HERC2 (125953374): E3 ubiquitin-protein ligase HERC2 [K10595; EC 2.3.2.26]
- Ube4B (125951604): ubiquitin conjugation factor E4 B [K10597; EC 2.3.2.27]
- 125955920: peptidyl-prolyl cis-trans isomerase-like 2 [K10598; EC 5.2.1.8]
- Prp19 (125954451): pre-mRNA-processing factor 19 [K10599; EC 2.3.2.27]
- sip3 (125952528): E3 ubiquitin-protein ligase synoviolin [K10601; EC 2.3.2.27]
- Fancl (125956823): E3 ubiquitin-protein ligase FANCL [K10606; EC 2.3.2.27]
- 125950192: E3 ubiquitin-protein ligase TRIM37-like [K10608; EC 2.3.2.27]
- Cul4 (125954699): cullin 4 [K10609]
- pic (125949709): DNA damage-binding protein 1 [K10610]
- Cul5 (125948770): cullin 5 [K10612]
- Aos1 (125952205): ubiquitin-like 1-activating enzyme E1 A [K10684; EC 6.2.1.45]
- Uba2 (125951814): ubiquitin-like 1-activating enzyme E1 B [K10685; EC 6.2.1.45]
- Uba3 (125955859): NEDD8-activating enzyme E1 [K10686; EC 6.2.1.64]
- 125954661: ubiquitin-conjugating enzyme E2 W [K10688; EC 2.3.2.23, 2.3.2.25]
- 125957748: anaphase-promoting complex subunit 13 [K12456]
- Diap2 (125956291): baculoviral IAP repeat-containing protein 2/3 [K16060]
- Ubc2 (125952270): ubiquitin-conjugating enzyme E2 E [K20217; EC 2.3.2.23]
- 125956716: anaphase-promoting complex subunit 15 [K25228]
